Target: Parp3
Organism: Mus musculus (translated from human by orthology)
Identifier: Q3ULW8
Protein name: Protein mono-ADP-ribosyltransferase PARP3

Regulation collected from pathway and interaction resources:
1. Signalling regulators without a cited paper, each inhibits Parp3: Casp3, Casp7, Casp9, Gzmb [KEGG]
2. Binding partners, no direction known: Parp1 [BioGRID, HPRD; PMID 12640039, 20064938]